A KEGG organism pathway
Organism: Photorhabdus laumondii subsp. laumondii TTO1 (Prokaryotes > Bacteria > Enterobacteria > Photorhabdus)
Genes are placed on KEGG's reference pathway by orthology. The organism may not use every step.

[Reactions]
5-Oxopentanoate <=> Glutarate. 5-Oxopentanoate + NAD+ + H2O <=> Glutarate + NADH + H+ (R02401, EC 1.2.1.20). Catalysed by succinate-semialdehyde dehydrogenase / glutarate-semialdehyde dehydrogenase: gabD (plu0984).
Crotonoyl-CoA => (S)-3-Hydroxybutanoyl-CoA. (S)-3-Hydroxybutanoyl-CoA <=> Crotonoyl-CoA + H2O (R03026, EC 4.2.1.17). Catalysed by 3-hydroxyacyl-CoA dehydrogenase / enoyl-CoA hydratase / 3-hydroxybutyryl-CoA epimerase: unnamed protein product (plu3200); 3-hydroxyacyl-CoA dehydrogenase / enoyl-CoA hydratase / 3-hydroxybutyryl-CoA epimerase / enoyl-CoA isomerase: fadB (plu4402).
(S)-3-Hydroxybutanoyl-CoA <=> Acetoacetyl-CoA. (S)-3-Hydroxybutanoyl-CoA + NAD+ <=> Acetoacetyl-CoA + NADH + H+ (R01975, EC 1.1.1.35). Catalysed by 3-hydroxyacyl-CoA dehydrogenase / enoyl-CoA hydratase / 3-hydroxybutyryl-CoA epimerase: unnamed protein product; 3-hydroxyacyl-CoA dehydrogenase / enoyl-CoA hydratase / 3-hydroxybutyryl-CoA epimerase / enoyl-CoA isomerase: fadB.
(R)-2-Hydroxyglutarate <=> 2-Oxoglutarate (R13036, EC 1.1.-.-). Catalysed by (R)-2-hydroxyglutarate dehydrogenase: unnamed protein product (plu2626).
[Dihydrolipoyllysine-residue succinyltransferase] S-glutaryldihydrolipoyllysine => Glutaryl-CoA. Glutaryl-CoA + Enzyme N6-(dihydrolipoyl)lysine <=> CoA + [Dihydrolipoyllysine-residue succinyltransferase] S-glutaryldihydrolipoyllysine (R02571, EC 2.3.1.61). Catalysed by 2-oxoglutarate dehydrogenase E2 component (dihydrolipoamide succinyltransferase): sucB (plu1431).
Enzyme N6-(dihydrolipoyl)lysine => Enzyme N6-(lipoyl)lysine. Enzyme N6-(dihydrolipoyl)lysine + NAD+ <=> Enzyme N6-(lipoyl)lysine + NADH + H+ (R07618, EC 1.8.1.4). Catalysed by dihydrolipoyl dehydrogenase: lpdA (plu3621).
Acetoacetate + Butanoyl-CoA => Acetoacetyl-CoA. Butanoyl-CoA + Acetoacetate <=> Butanoic acid + Acetoacetyl-CoA (R01365, EC 2.8.3.9). Catalysed by acetate CoA/acetoacetate CoA-transferase alpha subunit: atoD (plu3799); acetate CoA/acetoacetate CoA-transferase beta subunit: atoA (plu3800).
4-Trimethylammoniobutanal => 4-Trimethylammoniobutanoate. 4-Trimethylammoniobutanal + NAD+ + H2O <=> 4-Trimethylammoniobutanoate + NADH + H+ (R03283, EC 1.2.1.3). Catalysed by aldehyde dehydrogenase (NAD+): unnamed protein product (plu0142), aldB (plu3739).

Name of this pathway: Lysine degradation - Photorhabdus laumondii subsp. laumondii TTO1
KEGG pathway plu00310
Class: Metabolism > Amino acid metabolism
